IMP biosynthesis via de novo pathway in Shimwellia blattae DSM 4481 = NBRC 105725

Class: Purine metabolism. Proteins placed by automatic annotation (unreviewed entries).

Sub-pathway: IMP from 5-formamido-1-(5-phospho-D-ribosyl)imidazole-4-carboxamide
Step 1 of 1: IMP cyclohydrolase (EC 3.5.4.10); phosphoribosylaminoimidazolecarboxamide formyltransferase (EC 2.1.2.3). Genes: purH (EBL_c37040, I2BDZ7)
  IMP + H2O = 5-formamido-1-(5-phospho-D-ribosyl)imidazole-4-carboxamide [RHEA:18445]
  (6R)-10-formyltetrahydrofolate + 5-amino-1-(5-phospho-beta-D-ribosyl)imidazole-4-carboxamide = 5-formamido-1-(5-phospho-D-ribosyl)imidazole-4-carboxamide + (6S)-5,6,7,8-tetrahydrofolate [RHEA:22192]

Sub-pathway: N(1)-(5-phospho-D-ribosyl)glycinamide from 5-phospho-alpha-D-ribose 1-diphosphate
Step 1 of 2: amidophosphoribosyltransferase (EC 2.4.2.14). Genes: purF (EBL_c12350, I2B734)
  5-phospho-beta-D-ribosylamine + L-glutamate + diphosphate = 5-phospho-alpha-D-ribose 1-diphosphate + L-glutamine + H2O [RHEA:14905]
Step 2 of 2: phosphoribosylamine--glycine ligase (EC 6.3.4.13). Genes: purD (EBL_c37050, I2BDZ8)
  5-phospho-beta-D-ribosylamine + glycine + ATP = N(1)-(5-phospho-beta-D-ribosyl)glycinamide + ADP + phosphate + H(+) [RHEA:17453]

Sub-pathway: N(2)-formyl-N(1)-(5-phospho-D-ribosyl)glycinamide from N(1)-(5-phospho-D-ribosyl)glycinamide (10-formyl THF route)
Step 1 of 1: phosphoribosylglycinamide formyltransferase 1 (EC 2.1.2.2). Genes: purN (EBL_c10600, I2B6L6)
  N(1)-(5-phospho-beta-D-ribosyl)glycinamide + (6R)-10-formyltetrahydrofolate = N(2)-formyl-N(1)-(5-phospho-beta-D-ribosyl)glycinamide + (6S)-5,6,7,8-tetrahydrofolate + H(+) [RHEA:15053]

Sub-pathway: N(2)-formyl-N(1)-(5-phospho-D-ribosyl)glycinamide from N(1)-(5-phospho-D-ribosyl)glycinamide (formate route)
Step 1 of 1: phosphoribosylglycinamide formyltransferase 2 (EC 6.3.1.21). Genes: purT (EBL_c23100, I2BA45)
  N(1)-(5-phospho-beta-D-ribosyl)glycinamide + formate + ATP = N(2)-formyl-N(1)-(5-phospho-beta-D-ribosyl)glycinamide + ADP + phosphate + H(+) [RHEA:24829]

Sub-pathway: 5-amino-1-(5-phospho-D-ribosyl)imidazole from N(2)-formyl-N(1)-(5-phospho-D-ribosyl)glycinamide
Step 1 of 2: phosphoribosylformylglycinamidine synthase (EC 6.3.5.3). Genes: purL (EBL_c10080, I2B6G4)
  N(2)-formyl-N(1)-(5-phospho-beta-D-ribosyl)glycinamide + L-glutamine + ATP + H2O = 2-formamido-N(1)-(5-O-phospho-beta-D-ribosyl)acetamidine + L-glutamate + ADP + phosphate + H(+) [RHEA:17129]
Step 2 of 2: phosphoribosylformylglycinamidine cyclo-ligase (EC 6.3.3.1). Genes: purM (EBL_c10610, I2B6L7)
  2-formamido-N(1)-(5-O-phospho-beta-D-ribosyl)acetamidine + ATP = 5-amino-1-(5-phospho-beta-D-ribosyl)imidazole + ADP + phosphate + H(+) [RHEA:23032]

Sub-pathway: 5-amino-1-(5-phospho-D-ribosyl)imidazole-4-carboxylate from 5-amino-1-(5-phospho-D-ribosyl)imidazole (N5-CAIR route)
Step 1 of 2: 5-(carboxyamino)imidazole ribonucleotide synthase (EC 6.3.4.18). Genes: purK (EBL_c28150, I2BBI1)
  5-amino-1-(5-phospho-beta-D-ribosyl)imidazole + hydrogencarbonate + ATP = 5-carboxyamino-1-(5-phospho-D-ribosyl)imidazole + ADP + phosphate + 2 H(+) [RHEA:19317]
Step 2 of 2: 5-(carboxyamino)imidazole ribonucleotide mutase (EC 5.4.99.18). Genes: purE (EBL_c28140, I2BBI0)
  5-carboxyamino-1-(5-phospho-D-ribosyl)imidazole + H(+) = 5-amino-1-(5-phospho-D-ribosyl)imidazole-4-carboxylate [RHEA:13193]

Sub-pathway: 5-amino-1-(5-phospho-D-ribosyl)imidazole-4-carboxamide from 5-amino-1-(5-phospho-D-ribosyl)imidazole-4-carboxylate
Step 1 of 2: phosphoribosylaminoimidazolesuccinocarboxamide synthase (EC 6.3.2.6). Genes: purC (EBL_c10740, I2B6N0)
  5-amino-1-(5-phospho-D-ribosyl)imidazole-4-carboxylate + L-aspartate + ATP = (2S)-2-[5-amino-1-(5-phospho-beta-D-ribosyl)imidazole-4-carboxamido]succinate + ADP + phosphate + 2 H(+) [RHEA:22628]
Step 2 of 2: adenylosuccinate lyase (EC 4.3.2.2). Genes: purB (EBL_c23730, I2BAA8)
  N(6)-(1,2-dicarboxyethyl)-AMP = fumarate + AMP [RHEA:16853]
  (2S)-2-[5-amino-1-(5-phospho-beta-D-ribosyl)imidazole-4-carboxamido]succinate = 5-amino-1-(5-phospho-beta-D-ribosyl)imidazole-4-carboxamide + fumarate [RHEA:23920]

Sub-pathway: formate from 10-formyl-5,6,7,8-tetrahydrofolate
Step 1 of 1: formyltetrahydrofolate deformylase (EC 3.5.1.10). Genes: purU (EBL_c18920, I2B8Y0)
  (6R)-10-formyltetrahydrofolate + H2O = (6S)-5,6,7,8-tetrahydrofolate + formate + H(+) [RHEA:19833]
